Pathway: Biotin metabolism - Vagococcus lutrae
KEGG pathway vlu00780
Organism: Vagococcus lutrae (Prokaryotes > Bacteria > Bacilli > Vagococcus)
The steps and any description are KEGG's general ones. This genome's genes are matched to them by orthology.
Only part of this genome's gene assignments is listed here.
Class: Metabolism > Metabolism of cofactors and vitamins

Reactions:
- Malonyl-[acp] methyl ester => 3-Ketoglutaryl-[acp] methyl ester. Malonyl-[acp] methyl ester + Malonyl-[acyl-carrier protein] <=> 3-Ketoglutaryl-[acp] methyl ester + CO2 + Acyl-carrier protein (R10115, EC 2.3.1.179). Catalysed by 3-oxoacyl-[acyl-carrier-protein] synthase II: fabF (M2919_03020).
- 3-Hydroxyglutaryl-[acp] methyl ester => Enoylglutaryl-[acp] methyl ester. 3-Hydroxyglutaryl-[acp] methyl ester <=> Enoylglutaryl-[acp] methyl ester + H2O (R10117, EC 4.2.1.59). Catalysed by 3-hydroxyacyl-[acyl-carrier-protein] dehydratase: fabZ (M2919_03010).
- Glutaryl-[acp] methyl ester => 3-Ketopimeloyl-[acp] methyl ester. Glutaryl-[acp] methyl ester + Malonyl-[acyl-carrier protein] <=> 3-Ketopimeloyl-[acp] methyl ester + CO2 + Acyl-carrier protein (R10119, EC 2.3.1.179). Catalysed by 3-oxoacyl-[acyl-carrier-protein] synthase II: fabF.
- 3-Hydroxypimeloyl-[acp] methyl ester => Enoylpimeloyl-[acp] methyl ester. 3-Hydroxypimeloyl-[acp] methyl ester <=> Enoylpimeloyl-[acp] methyl ester + H2O (R10121, EC 4.2.1.59). Catalysed by 3-hydroxyacyl-[acyl-carrier-protein] dehydratase: fabZ.
